MapMan bin: RNA processing > RNA modification > thiolation > CTU1-URM1 pathway > mercaptopyruvate sulfurtransferase (MST/RDH)
Species: Cenchrus purpureus
Database: MapMan bin assignment (PLAZA 5.0)
Identifier: 16.5.5.1.1
Parent bin: RNA processing > RNA modification > thiolation > CTU1-URM1 pathway

Genes assigned to this bin (8):
GWHGAORA014540, GWHGAORA015463, GWHGAORA015500, GWHGAORA034730, GWHGAORA034743, GWHGAORA058436, GWHGAORA058454, GWHGAORA065345
